Siroheme biosynthesis in Gluconobacter kanchanaburiensis NBRC 103587

Class: Porphyrin-containing compound metabolism. Proteins placed by automatic annotation (unreviewed entries).

Sub-pathway: sirohydrochlorin from precorrin-2
Step 1 of 1: precorrin-2 dehydrogenase (EC 1.3.1.76). Genes: cysG (GKA01_13970, A0A511B6V9)
  precorrin-2 + NAD(+) = sirohydrochlorin + NADH + 2 H(+) [RHEA:15613]
